8128 (GEMsforTrophicLevels): Drug metabolism (part 4 of 4)
Organism: Oreochromis niloticus
530 reactions and 95 genes.

394. NFDOHitr
   hydroxy metabolite of nifedipine [endoplasmic reticulum] <=> hydroxy metabolite of nifedipine [cytosol]

395. lactonization of hydroxy metabolite of nifedipine in hepatocytes
   H+ + hydroxy metabolite of nifedipine <=> H2O + lactone form of nifedipine  (cytosol)
   Evidence: PMID 3203042, 12814972, 3609112

396. exit of lactone form of nifedipine into portal vein
   lactone form of nifedipine [cytosol] <=> lactone form of nifedipine [extracellular]
   Evidence: PMID 3203042

397. exit of hydroxy metabolite of nifedipine into portal vein
   hydroxy metabolite of nifedipine [cytosol] <=> hydroxy metabolite of nifedipine [extracellular]
   Evidence: PMID 3203042

398. NFDACitr
   acid metabolite of nifedipine [endoplasmic reticulum] <=> acid metabolite of nifedipine [cytosol]

399. exit of acid metabolite of nifedipine into portal vein
   acid metabolite of nifedipine [cytosol] <=> acid metabolite of nifedipine [extracellular]
   Evidence: PMID 3203042

400. efflux of pitavastatin-M3 into bile
   ATP [cytosol] + H2O [cytosol] + pitavastatin-M3 [cytosol] => ADP [cytosol] + H+ [cytosol] + Pi [cytosol] + pitavastatin-M3 [extracellular]
   Genes: abcg2b

401. efflux of rosuvastatin-5S-lactone into bile
   ATP [cytosol] + H2O [cytosol] + rosuvastatin-5S-lactone [cytosol] => ADP [cytosol] + H+ [cytosol] + Pi [cytosol] + rosuvastatin-5S-lactone [extracellular]
   Genes: abcg2b

402. conversion of lactone to open acid form of rosuvastatin, EC 3.1.1.81
   2 H2O + rosuvastatin-5S-lactone => 2 H+ + rosuvastatin  (cytosol)
   Genes: LOC100710431 or LOC100710697
   Evidence: PMID 14693307, 11256847, 22108655, 11950779, 15801541

403. uptake of simvastatin by enterocytes
   simvastatin lactone form [extracellular] <=> simvastatin lactone form [cytosol]
   Evidence: PMID 16714062

404. conversion of simvastatin pro-drug to active form, EC 3.1.1.2
   H2O + simvastatin lactone form => H+ + simvastatin dihydroxy acid form  (cytosol)
   Genes: LOC100710431 or LOC100710697
   Evidence: PMID 1976071, 9321523, 1971563, 11950779

405. efflux of simvastatin dihydroxy acid form into hepatic vein
   simvastatin dihydroxy acid form [cytosol] <=> simvastatin dihydroxy acid form [extracellular]
   Evidence: PMID 1971563

406. conversion of open acid form to lactone form of simvastatin
   ATP + simvastatin dihydroxy acid form => AMP + PPi + simvastatin lactone form  (cytosol)
   Evidence: PMID 11950779

407. SMVitr
   simvastatin lactone form [cytosol] <=> simvastatin lactone form [endoplasmic reticulum]

408. formation of 3,5-dihydrodoil simvastatin, EC 1.14.13.-, 1.14.14.1
   H+ + NADPH + O2 + simvastatin lactone form => NADP+ + 3',5'-dihydrodiol-simvastatin-lactone form  (endoplasmic reticulum)
   Genes: ENSONIG00000001039 or LOC100703674 or ENSONIG00000003231 or LOC100700506 or ENSONIG00000034059 or LOC100702245 or LOC100700772
   Evidence: PMID 9321523

409. 35DSMVitr
   3',5'-dihydrodiol-simvastatin-lactone form [endoplasmic reticulum] <=> 3',5'-dihydrodiol-simvastatin-lactone form [cytosol]

410. efflux of 3,5-dihydrodiol-simvastatin-lactone form into bile
   ATP [cytosol] + H2O [cytosol] + 3',5'-dihydrodiol-simvastatin-lactone form [cytosol] => ADP [cytosol] + H+ [cytosol] + Pi [cytosol] + 3',5'-dihydrodiol-simvastatin-lactone form [extracellular]
   Evidence: PMID 19482594, 16321621, 15497697

411. oxidation of simvastatin to 6-beta-hydroxy simvastatin, EC 1.14.13.-, 1.14.14.1
   H+ + NADPH + O2 + simvastatin lactone form => H2O + NADP+ + 6'-beta-hydroxy simvastatin lactone  (endoplasmic reticulum)
   Genes: ENSONIG00000001039 or LOC100703674 or ENSONIG00000003231 or LOC100700506 or ENSONIG00000034059 or LOC100702245 or LOC100700772
   Evidence: PMID 9321523, 9804052, 1976071, 1971563, 15998357, 9217719, 16388406

412. acid catalyzed rearrangement of 6-beta-hydroxy-simvastatin to 3-hydroxy simvastatin, EC 1.14.13.-, 1.14.14.1
   6'-beta-hydroxy simvastatin lactone => 3'-hydroxy-simvastatin-lactone form  (endoplasmic reticulum)
   Genes: ENSONIG00000001039 or LOC100703674 or ENSONIG00000003231 or LOC100700506 or ENSONIG00000034059 or LOC100702245 or LOC100700772
   Evidence: PMID 9321523, 9804052, 1976071, 1971563, 15998357, 9217719, 16388406

413. 3HSMVitr
   3'-hydroxy-simvastatin-lactone form [endoplasmic reticulum] <=> 3'-hydroxy-simvastatin-lactone form [cytosol]

414. conversion of 3-hydroxy simvastatin lactone to acid form, EC 3.1.1.2
   H2O + 3'-hydroxy-simvastatin-lactone form => H+ + 3'-hydroxy-simvastatin-acid form  (cytosol)
   Genes: LOC100710431 or LOC100710697
   Evidence: PMID 1976071, 9321523

415. efflux of 3-hydroxy-simvastatin-acid form into bile
   ATP [cytosol] + H2O [cytosol] + 3'-hydroxy-simvastatin-acid form [cytosol] => ADP [cytosol] + H+ [cytosol] + Pi [cytosol] + 3'-hydroxy-simvastatin-acid form [extracellular]
   Evidence: PMID 19482594, 16321621, 15497697

416. 6HSMVitr
   6'-beta-hydroxy simvastatin lactone [endoplasmic reticulum] <=> 6'-beta-hydroxy simvastatin lactone [cytosol]

417. conversion of 6-beta-hydroxy simvastatin lactone to acid form, EC 3.1.1.2
   H2O + 6'-beta-hydroxy simvastatin lactone => H+ + 6'-beta-hydroxy simvastatin acid  (cytosol)
   Genes: LOC100710431 or LOC100710697
   Evidence: PMID 1976071, 9321523

418. efflux of 6-beta-hydroxy simvastatin acid into bile
   ATP [cytosol] + H2O [cytosol] + 6'-beta-hydroxy simvastatin acid [cytosol] => ADP [cytosol] + H+ [cytosol] + Pi [cytosol] + 6'-beta-hydroxy simvastatin acid [extracellular]
   Evidence: PMID 19482594, 16321621, 15497697

419. oxidation of simvastatin to 6-exomethylene lactone form, EC 1.14.13.-, 1.14.14.1
   H+ + NADPH + O2 + simvastatin lactone form => 2 H2O + NADP+ + 6'-exomethylene-simvastatin-lactone form  (endoplasmic reticulum)
   Genes: ENSONIG00000001039 or LOC100703674 or ENSONIG00000003231 or LOC100700506 or ENSONIG00000034059 or LOC100702245 or LOC100700772
   Evidence: PMID 9321523, 9804052, 1976071, 1971563, 15998357, 9217719, 16388406

420. oxidation of 6-exomethylene simvastatin to 6-beta-hydroxy carboxy simvastatin lactone form, EC 1.14.13.-, 1.14.14.1
   NADPH + 2 O2 + 6'-exomethylene-simvastatin-lactone form => H2O2 + NADP+ + 6'-beta-carboxy-simvastatin-lactone form  (endoplasmic reticulum)
   Genes: ENSONIG00000001039 or LOC100703674 or ENSONIG00000003231 or LOC100700506 or ENSONIG00000034059 or LOC100702245 or LOC100700772
   Evidence: PMID 9321523, 9804052, 1976071, 1971563, 15998357, 9217719, 16388406

421. 6CSMVitr
   6'-beta-carboxy-simvastatin-lactone form [cytosol] <=> 6'-beta-carboxy-simvastatin-lactone form [endoplasmic reticulum]

422. oxidation of 6-exomethylene simvastatin to 6-beta-hydroxy methyl simvastatin, EC 1.14.13.-, 1.14.14.1
   H+ + H2O + NADPH + O2 + 6'-exomethylene-simvastatin-lactone form => H2O2 + NADP+ + 6'-beta-hydroxy-methyl-simvastatin-lactone form  (endoplasmic reticulum)
   Genes: ENSONIG00000001039 or LOC100703674 or ENSONIG00000003231 or LOC100700506 or ENSONIG00000034059 or LOC100702245 or LOC100700772
   Evidence: PMID 9321523, 9804052, 1976071, 1971563, 15998357, 9217719, 16388406

423. 6HMSMVitr
   6'-beta-hydroxy-methyl-simvastatin-lactone form [cytosol] <=> 6'-beta-hydroxy-methyl-simvastatin-lactone form [endoplasmic reticulum]

424. SMVACIDitr
   simvastatin dihydroxy acid form [cytosol] <=> simvastatin dihydroxy acid form [endoplasmic reticulum]

425. glucuronidation of the open acid form of simvastatin, EC 2.4.1.17
   UDP-glucuronate + simvastatin dihydroxy acid form => UDP + simvastatin-acyl-glucuronide  (endoplasmic reticulum)
   Genes: LOC100534482 or ENSONIG00000004624 or ENSONIG00000010731 or ENSONIG00000010735 or ENSONIG00000015663 or ENSONIG00000020570 or LOC100707235 or LOC100699344 or ENSONIG00000021087 or LOC109196241 or ENSONIG00000027491 or ENSONIG00000027852 or LOC100708034 or ENSONIG00000029855 or ENSONIG00000030092 or LOC100708305 or ENSONIG00000033191 or LOC102077549 or LOC112841630 or ENSONIG00000034086 or LOC112841656 or LOC109204527 or ENSONIG00000037642 or ENSONIG00000037955 or ENSONIG00000038341 or ENSONIG00000038601 or ENSONIG00000040042 or LOC109204569 or LOC102077353 or ENSONIG00000040648 or ENSONIG00000042403 or LOC106098479
   Evidence: PMID 11950779

426. beta-glucuronidation of simvastatin-acyl-glucuronide to simvastatin dihydroxy acid form, EC 3.2.1.31
   H2O + simvastatin-acyl-glucuronide => glucuronate + H+ + simvastatin dihydroxy acid form  (endoplasmic reticulum)
   Genes: gusb or LOC100708292
   Evidence: PMID 11950779

427. spontaneous conversion of glucuronide to lactone form of simvastatin
   simvastatin-acyl-glucuronide => glucuronate + simvastatin lactone form  (endoplasmic reticulum)
   Evidence: PMID 11950779

428. uptake of tacrolimus by enterocytes
   Tacrolimus [extracellular] <=> Tacrolimus [cytosol]
   Evidence: PMID 12676880

429. TACRitr
   Tacrolimus [cytosol] <=> Tacrolimus [endoplasmic reticulum]

430. oxidation of tacrolimus in hepatocytes, EC 1.14.13.-, 1.14.14.1
   H+ + NADPH + O2 + Tacrolimus => H2O + NADP+ + 12-HT or M-VI, 12-hydroxy tacrolimus  (endoplasmic reticulum)
   Genes: ENSONIG00000001039 or LOC100703674 or ENSONIG00000003231 or LOC100700506 or ENSONIG00000034059 or LOC100702245 or LOC100700772
   Evidence: PMID 16501005, 12190331, 7536652, 1382896, 17965516

431. 12HTACRitr
   12-HT or M-VI, 12-hydroxy tacrolimus [endoplasmic reticulum] <=> 12-HT or M-VI, 12-hydroxy tacrolimus [cytosol]

432. efflux of 12-hydroxy tacrolimus into intestinal lumen by ABC transporter
   ATP [cytosol] + H2O [cytosol] + 12-HT or M-VI, 12-hydroxy tacrolimus [cytosol] => ADP [cytosol] + H+ [cytosol] + Pi [cytosol] + 12-HT or M-VI, 12-hydroxy tacrolimus [extracellular]
   Evidence: PMID 12190331

433. exit of 12-hydroxy tacrolimus into portal blood
   12-HT or M-VI, 12-hydroxy tacrolimus [cytosol] <=> 12-HT or M-VI, 12-hydroxy tacrolimus [extracellular]
   Evidence: PMID 12676880, 8732283

434. demthylation of tacrolimus to 13-O-desmethyl tacrolimus in hepatocytes
   H+ + SAH + Tacrolimus => SAM + 13-O-desmethyl tacrolimus, 13-DMT or M-I  (endoplasmic reticulum)
   Evidence: PMID 16501005, 12190331, 7536652, 1382896

435. demethylation of 13-O-desmethyl-tacrolimus to 13,31-O-Didesmethyl-tacrolimus in hepatocytes
   H+ + SAH + 13-O-desmethyl tacrolimus, 13-DMT or M-I => SAM + 13,31-O-Didesmethyl-tacrolimus  (endoplasmic reticulum)
   Evidence: PMID 12190331, 7536652, 17965516

436. 13HTACRitr
   13,31-O-Didesmethyl-tacrolimus [endoplasmic reticulum] <=> 13,31-O-Didesmethyl-tacrolimus [cytosol]

437. efflux of 13,31-O-Didesmethyl-tacrolimus into bile
   ATP [cytosol] + H2O [cytosol] + 13,31-O-Didesmethyl-tacrolimus [cytosol] => ADP [cytosol] + H+ [cytosol] + Pi [cytosol] + 13,31-O-Didesmethyl-tacrolimus [extracellular]
   Evidence: PMID 10348790, 17965516, 12190331, 7534100

438. exit of 13,31-O-Didesmethyl-tacrolimus into hepatic vein
   13,31-O-Didesmethyl-tacrolimus [cytosol] => 13,31-O-Didesmethyl-tacrolimus [extracellular]
   Evidence: PMID 10348790, 17965516, 12190331, 7534100

439. demthylation of 13-O-desmethyl tacrolimus to 13,15-O-didesmethyl tacrolimus in hepatocytes
   H+ + SAH + 13-O-desmethyl tacrolimus, 13-DMT or M-I => SAM + 13,15-O-didesmethyl tacrolimus  (endoplasmic reticulum)
   Evidence: PMID 16501005, 12190331, 7536652, 1382896

440. 1513TACRitr
   13,15-O-didesmethyl tacrolimus [endoplasmic reticulum] <=> 13,15-O-didesmethyl tacrolimus [cytosol]

441. efflux of 13,15-O-didesmethyl tacrolimus into intestinal lumen by ABC transporter
   ATP [cytosol] + H2O [cytosol] + 13,15-O-didesmethyl tacrolimus [cytosol] => ADP [cytosol] + H+ [cytosol] + Pi [cytosol] + 13,15-O-didesmethyl tacrolimus [extracellular]
   Evidence: PMID 12190331

442. exit of 13,15-O-didesmethyl tacrolimus into portal blood
   13,15-O-didesmethyl tacrolimus [cytosol] <=> 13,15-O-didesmethyl tacrolimus [extracellular]
   Evidence: PMID 12676880, 8732283

443. 13DMTitr
   13-O-desmethyl tacrolimus, 13-DMT or M-I [endoplasmic reticulum] <=> 13-O-desmethyl tacrolimus, 13-DMT or M-I [cytosol]

444. efflux of 13-O-desmethyl tacrolimus into intestinal lumen by ABC transporter
   ATP [cytosol] + H2O [cytosol] + 13-O-desmethyl tacrolimus, 13-DMT or M-I [cytosol] => ADP [cytosol] + H+ [cytosol] + Pi [cytosol] + 13-O-desmethyl tacrolimus, 13-DMT or M-I [extracellular]
   Evidence: PMID 12190331

445. exit of 13-O-desmethyl tacrolimus into portal blood
   13-O-desmethyl tacrolimus, 13-DMT or M-I [cytosol] <=> 13-O-desmethyl tacrolimus, 13-DMT or M-I [extracellular]
   Evidence: PMID 12676880, 8732283

446. demethylation of tacrolimus to 15-O-desmethyl tacrolimus in hepatocytes
   H+ + SAH + Tacrolimus => SAM + 15-DMT or M-III, 15-O-desmethyl tacrolimus  (endoplasmic reticulum)
   Evidence: PMID 16501005, 12190331, 7536652, 1382896

447. demthylation of 15-O-desmethyl tacrolimus to 13,15-O-didesmethyl tacrolimus in hepatocytes
   H+ + SAH + 15-DMT or M-III, 15-O-desmethyl tacrolimus => SAM + 13,15-O-didesmethyl tacrolimus  (endoplasmic reticulum)
   Evidence: PMID 12190331, 7536652, 17965516

448. demethylation of 15-O-desmethyl tacrolimus to 15, 31-O-Didesmethyl-tacrolimus in hepatocytes
   H+ + SAH + 15-DMT or M-III, 15-O-desmethyl tacrolimus => SAM + 15,31-O-Didesmethyl-tacrolimus  (endoplasmic reticulum)
   Evidence: PMID 12190331, 7536652, 17965516

449. 1531TACRitr
   15,31-O-Didesmethyl-tacrolimus [endoplasmic reticulum] <=> 15,31-O-Didesmethyl-tacrolimus [cytosol]

450. efflux of 15, 31-O-Didesmethyl-tacrolimus into bile
   ATP [cytosol] + H2O [cytosol] + 15,31-O-Didesmethyl-tacrolimus [cytosol] => ADP [cytosol] + H+ [cytosol] + Pi [cytosol] + 15,31-O-Didesmethyl-tacrolimus [extracellular]
   Evidence: PMID 10348790, 17965516, 12190331, 7534100

451. exit of 15, 31-O-Didesmethyl-tacrolimus into hepatic vein
   15,31-O-Didesmethyl-tacrolimus [cytosol] => 15,31-O-Didesmethyl-tacrolimus [extracellular]
   Evidence: PMID 10348790, 17965516, 12190331, 7534100

452. 15DMTitr
   15-DMT or M-III, 15-O-desmethyl tacrolimus [endoplasmic reticulum] <=> 15-DMT or M-III, 15-O-desmethyl tacrolimus [cytosol]

453. efflux of 15-O-desmethyl tacrolimus into intestinal lumen by ABC transporter
   ATP [cytosol] + H2O [cytosol] + 15-DMT or M-III, 15-O-desmethyl tacrolimus [cytosol] => ADP [cytosol] + H+ [cytosol] + Pi [cytosol] + 15-DMT or M-III, 15-O-desmethyl tacrolimus [extracellular]
   Evidence: PMID 12190331

454. exit of 15-O-desmethyl tacrolimus into portal blood
   15-DMT or M-III, 15-O-desmethyl tacrolimus [cytosol] <=> 15-DMT or M-III, 15-O-desmethyl tacrolimus [extracellular]
   Evidence: PMID 12676880, 8732283

455. demethylation of tacrolimus to 31-O-desmethyl tacrolimus in hepatocytes
   H+ + SAH + Tacrolimus => SAM + 31-DMT or M-II, 31-O-desmethyl tacrolimus  (endoplasmic reticulum)
   Evidence: PMID 16501005, 12190331, 7536652, 1382896

456. demethylation of 31-O-desmethyl-tacrolimus to 13,31-O-Didesmethyl-tacrolimus in hepatocytes
   H+ + SAH + 31-DMT or M-II, 31-O-desmethyl tacrolimus => SAM + 13,31-O-Didesmethyl-tacrolimus  (endoplasmic reticulum)
   Evidence: PMID 12190331, 7536652, 17965516

457. demethylation of 31-O-desmethyl tacrolimus to 15, 31-O-Didesmethyl-tacrolimus in hepatocytes
   H+ + SAH + 31-DMT or M-II, 31-O-desmethyl tacrolimus => SAM + 15,31-O-Didesmethyl-tacrolimus  (endoplasmic reticulum)
   Evidence: PMID 12190331, 7536652, 17965516

458. 31DMTitr
   31-DMT or M-II, 31-O-desmethyl tacrolimus [endoplasmic reticulum] <=> 31-DMT or M-II, 31-O-desmethyl tacrolimus [cytosol]

459. efflux of 31-O-desmethyl tacrolimus into intestinal lumen by ABC transporter
   ATP [cytosol] + H2O [cytosol] + 31-DMT or M-II, 31-O-desmethyl tacrolimus [cytosol] => ADP [cytosol] + H+ [cytosol] + Pi [cytosol] + 31-DMT or M-II, 31-O-desmethyl tacrolimus [extracellular]
   Evidence: PMID 12190331

460. exit of 31-O-desmethyl tacrolimus into portal blood
   31-DMT or M-II, 31-O-desmethyl tacrolimus [cytosol] <=> 31-DMT or M-II, 31-O-desmethyl tacrolimus [extracellular]
   Evidence: PMID 12676880, 8732283

461. formation of epoxy derivative of tacrolimus in hepatocytes
   3 H+ + O2 + 3 SAH + Tacrolimus => 3 SAM + 31-O-Desmethyl,19-Hydroxy,37, 39-Epoxy-tacrolimus  (endoplasmic reticulum)
   Evidence: PMID 12190331, 7536652, 17965516, 16501005

462. EPOXTACitr
   31-O-Desmethyl,19-Hydroxy,37, 39-Epoxy-tacrolimus [cytosol] <=> 31-O-Desmethyl,19-Hydroxy,37, 39-Epoxy-tacrolimus [endoplasmic reticulum]

463. efflux of thiomethyl-sulphoxide-acetaminophen-glucuronide into hepatic vein
   ATP [cytosol] + H2O [cytosol] + thiomethyl-sulphoxide-acetaminophen-glucuronide [cytosol] => ADP [cytosol] + H+ [cytosol] + Pi [cytosol] + thiomethyl-sulphoxide-acetaminophen-glucuronide [extracellular]
   Evidence: PMID 1026559, 11215692

464. 1HIBUP Sitr
   1-hydroxy S-ibuprofen [endoplasmic reticulum] <=> 1-hydroxy S-ibuprofen [cytosol]

465. release of 1-hydroxy-ibuprofen into hepatic vein
   1-hydroxy S-ibuprofen [cytosol] <=> 1-hydroxy S-ibuprofen [extracellular]
   Evidence: PMID 9515184

466. 3OHACMPitr
   3-hydroxy-acetaminophen [cytosol] <=> 3-hydroxy-acetaminophen [endoplasmic reticulum]

467. 6OHFVSitr
   6-hydroxy-fluvastatin [cytosol] <=> 6-hydroxy-fluvastatin [endoplasmic reticulum]

468. CARIBUP Sitr
   S-carboxy ibuprofen [cytosol] <=> S-carboxy ibuprofen [endoplasmic reticulum]

469. glucuronidation of S-carboxy ibuprofen, EC 2.4.1.17
   UDP-glucuronate + S-carboxy ibuprofen => UDP + S-carboxy ibuprofen glucuronide  (endoplasmic reticulum)
   Genes: ENSONIG00000004624 or ENSONIG00000010731 or ENSONIG00000010735 or ENSONIG00000020570 or LOC100707235 or LOC100699344 or ENSONIG00000021087 or LOC109196241 or ENSONIG00000027491 or ENSONIG00000027852 or LOC100708034 or ENSONIG00000029855 or ENSONIG00000030092 or LOC100708305 or ENSONIG00000033191 or LOC102077549 or LOC112841630 or ENSONIG00000034086 or LOC112841656 or LOC109204527 or ENSONIG00000037642 or ENSONIG00000037955 or ENSONIG00000038341 or ENSONIG00000038601 or ENSONIG00000040042 or LOC109204569 or LOC102077353 or ENSONIG00000040648 or LOC106098479
   Evidence: PMID 9515184

470. CARIBUPGLU Sitr
   S-carboxy ibuprofen glucuronide [cytosol] <=> S-carboxy ibuprofen glucuronide [endoplasmic reticulum]

471. CRVSM31itr
   cerivastatin-M31 [cytosol] <=> cerivastatin-M31 [endoplasmic reticulum]

472. DESFVSitr
   N-desisopropyl-fluvastatin [cytosol] <=> N-desisopropyl-fluvastatin [endoplasmic reticulum]

473. FVSTETitr
   des-isopropyl-dihydro-fluvastatin-tetranor [cytosol] <=> des-isopropyl-dihydro-fluvastatin-tetranor [endoplasmic reticulum]

474. glucuronidation of des-isopropyl-dihydro-fluvastatin-tetranor
   UDP-glucuronate + des-isopropyl-dihydro-fluvastatin-tetranor => H+ + UDP + des-isopropyl-dihydro-fluvastatin-tetranor-glucuronide  (endoplasmic reticulum)
   Evidence: PMID 8104114

475. FVSTETGLUitr
   des-isopropyl-dihydro-fluvastatin-tetranor-glucuronide [cytosol] <=> des-isopropyl-dihydro-fluvastatin-tetranor-glucuronide [endoplasmic reticulum]

476. NDERSVitr
   N-desmethyl-rosuvastatin [cytosol] <=> N-desmethyl-rosuvastatin [endoplasmic reticulum]

477. PTVSTM13itr
   pitavastatin-M13 [endoplasmic reticulum] <=> pitavastatin-M13 [cytosol]

478. PTVSTM13te
   pitavastatin-M13 [cytosol] <=> pitavastatin-M13 [extracellular]

479. TMDM1itr
   Torasemide-M1 [endoplasmic reticulum] <=> Torasemide-M1 [cytosol]

480. TMDM5itr
   Torasemide-M5 [cytosol] <=> Torasemide-M5 [endoplasmic reticulum]

481. H2O2itr
   H2O2 [endoplasmic reticulum] <=> H2O2 [cytosol]

482. UDPRIBc
   H2O + NAD+ + UDP-glucuronate => CO2 + NADH + udp-ribose  (cytosol)

483. PAPSitr
   PAPS [endoplasmic reticulum] <=> PAPS [cytosol]

484. 6BHGLZitr
   6-beta-OH-gliclazide [endoplasmic reticulum] <=> 6-beta-OH-gliclazide [cytosol]

485. excretion of 6-beta-OH-gliclazide into bile
   ATP [cytosol] + H2O [cytosol] + 6-beta-OH-gliclazide [cytosol] => ADP [cytosol] + H+ [cytosol] + Pi [cytosol] + 6-beta-OH-gliclazide [extracellular]
   Evidence: PMID 1794262

486. excretion of 6-beta-OH-gliclazide into hepatic vein
   6-beta-OH-gliclazide [cytosol] <=> 6-beta-OH-gliclazide [extracellular]
   Evidence: PMID 8825191

487. 7BHGLZitr
   7-beta-OH-gliclazide [endoplasmic reticulum] <=> 7-beta-OH-gliclazide [cytosol]

488. excretion of 7-beta-OH-gliclazide into bile
   ATP [cytosol] + H2O [cytosol] + 7-beta-OH-gliclazide [cytosol] => ADP [cytosol] + H+ [cytosol] + Pi [cytosol] + 7-beta-OH-gliclazide [extracellular]
   Evidence: PMID 1794262

489. excretion of 7-beta-OH-gliclazide into hepatic vein
   7-beta-OH-gliclazide [cytosol] <=> 7-beta-OH-gliclazide [extracellular]
   Evidence: PMID 8825191

490. MHGLZitr
   Methyl-hydroxy-gliclazide [endoplasmic reticulum] <=> Methyl-hydroxy-gliclazide [cytosol]

491. excretion of Methyl-hydroxy-gliclazide into bile
   ATP [cytosol] + H2O [cytosol] + Methyl-hydroxy-gliclazide [cytosol] => ADP [cytosol] + H+ [cytosol] + Pi [cytosol] + Methyl-hydroxy-gliclazide [extracellular]
   Evidence: PMID 1794262

492. excretion of Methyl-hydroxy-gliclazide into hepatic vein
   Methyl-hydroxy-gliclazide [cytosol] <=> Methyl-hydroxy-gliclazide [extracellular]
   Evidence: PMID 8825191

493. excretion of 4-beta-OH-gliclazide into bile
   ATP [cytosol] + H2O [cytosol] + 4-beta-OH-gliclazide [cytosol] => ADP [cytosol] + H+ [cytosol] + Pi [cytosol] + 4-beta-OH-gliclazide [extracellular]
   Evidence: PMID 1794262

494. excretion of 4-beta-OH-gliclazide into hepatic vein
   4-beta-OH-gliclazide [cytosol] <=> 4-beta-OH-gliclazide [extracellular]
   Evidence: PMID 8825191

495. oxidation of gliclazide to 4-beta-OH-gliclazide in hepatocytes
   H+ + NADPH + O2 + Gliclazide => H2O + NADP+ + 4-beta-OH-gliclazide  (endoplasmic reticulum)
   Evidence: PMID 18204476, 1794262, 17517049, 8825191, 3984386

496. 4BHGLZitr
   4-beta-OH-gliclazide [endoplasmic reticulum] <=> 4-beta-OH-gliclazide [cytosol]

497. excretion of 6-alpha-OH-gliclazide into bile
   ATP [cytosol] + H2O [cytosol] + 6-alpha-OH-gliclazide [cytosol] => ADP [cytosol] + H+ [cytosol] + Pi [cytosol] + 6-alpha-OH-gliclazide [extracellular]
   Evidence: PMID 1794262

498. excretion of 6-alpha-OH-gliclazide into hepatic vein
   6-alpha-OH-gliclazide [cytosol] <=> 6-alpha-OH-gliclazide [extracellular]
   Evidence: PMID 8825191

499. oxidation of gliclazide to 6-alpha-OH-gliclazide in hepatocytes
   H+ + NADPH + O2 + Gliclazide => H2O + NADP+ + 6-alpha-OH-gliclazide  (endoplasmic reticulum)
   Evidence: PMID 18204476, 1794262, 17517049, 8825191, 3984386

500. 6AHGLZitr
   6-alpha-OH-gliclazide [endoplasmic reticulum] <=> 6-alpha-OH-gliclazide [cytosol]

501. excretion of 7-alpha-OH-gliclazide into bile
   ATP [cytosol] + H2O [cytosol] + 7-alpha-OH-gliclazide [cytosol] => ADP [cytosol] + H+ [cytosol] + Pi [cytosol] + 7-alpha-OH-gliclazide [extracellular]
   Evidence: PMID 1794262

502. excretion of 7-alpha-OH-gliclazide into hepatic vein
   7-alpha-OH-gliclazide [cytosol] <=> 7-alpha-OH-gliclazide [extracellular]
   Evidence: PMID 8825191

503. oxidation of gliclazide to 7-alpha-OH-gliclazide in hepatocytes
   H+ + NADPH + O2 + Gliclazide => H2O + NADP+ + 7-alpha-OH-gliclazide  (endoplasmic reticulum)
   Evidence: PMID 18204476, 1794262, 17517049, 8825191, 3984386

504. 7AHGLZitr
   7-alpha-OH-gliclazide [endoplasmic reticulum] <=> 7-alpha-OH-gliclazide [cytosol]

505. hydroxylation of cerivastatin-M1 to M24 in hepatocytes, EC 1.14.14.1, 1.14.13.-
   H+ + NADPH + O2 + cerivastatin-M1 => H2O + NADP+ + cerivastatin-M24  (endoplasmic reticulum)
   Genes: ENSONIG00000001039 or LOC100703674 or ENSONIG00000003231 or LOC100700506 or ENSONIG00000034059 or LOC100702245 or LOC100700772
   Evidence: PMID 10976657, 12433802, 9172950, 20739906, 9804052, 11129127

506. CRVSM24itr
   cerivastatin-M24 [endoplasmic reticulum] <=> cerivastatin-M24 [cytosol]

507. efflux of cerivastatin-M24 into bile
   ATP [cytosol] + H2O [cytosol] + cerivastatin-M24 [cytosol] => ADP [cytosol] + H+ [cytosol] + Pi [cytosol] + cerivastatin-M24 [extracellular]
   Genes: abcg2b

508. exit of cerivastatin-M24 into hepatic vein
   cerivastatin-M24 [cytosol] <=> cerivastatin-M24 [extracellular]
   Evidence: PMID 10976657

509. exit of cerivastatin-M1 into hepatic vein
   cerivastatin-M1 [cytosol] <=> cerivastatin-M1 [extracellular]
   Evidence: PMID 10976657

510. demethylation of cerivastatin-M23 to M24 in hepatocytes, EC 1.14.14.1, 1.14.13.-
   2 H+ + NADPH + O2 + SAH + cerivastatin-M23 => H2O2 + NADP+ + SAM + cerivastatin-M24  (endoplasmic reticulum)
   Genes: ENSONIG00000001039 or LOC100703674 or ENSONIG00000003231 or LOC100700506 or ENSONIG00000034059 or LOC100702245 or LOC100700772
   Evidence: PMID 10976657, 12433802, 9172950, 20739906, 9804052, 11129127

511. cerivastatin uptake by hepatocytes by active transport
   ATP [cytosol] + H2O [cytosol] + cerivastatin [extracellular] => ADP [cytosol] + H+ [cytosol] + Pi [cytosol] + cerivastatin [cytosol]
   Evidence: PMID 10976657

512. efflux of cerivastatin by P-gp or BCRP from the enterocytes into lumen, EC 3.6.3.44
   ATP [cytosol] + H2O [cytosol] + cerivastatin [cytosol] => ADP [cytosol] + H+ [cytosol] + Pi [cytosol] + cerivastatin [extracellular]
   Genes: abcg2b
   Evidence: PMID 20103563

513. cerivastatin uptake by enterocytes
   cerivastatin [extracellular] <=> cerivastatin [cytosol]
   Evidence: PMID 10976657

514. CRVSitr
   cerivastatin [cytosol] <=> cerivastatin [endoplasmic reticulum]

515. demethylation of cerivastatin to M1 in hepatocytes, EC 1.14.14.1, 1.14.13.-
   2 H+ + NADPH + O2 + SAH + cerivastatin => H2O2 + NADP+ + SAM + cerivastatin-M1  (endoplasmic reticulum)
   Genes: ENSONIG00000001039 or LOC100703674 or ENSONIG00000003231 or LOC100700506 or ENSONIG00000034059 or LOC100702245 or LOC100700772
   Evidence: PMID 12433802, 9172950, 10976657, 20739906, 9804052, 11129127

516. glucuronidation of cerivastatin-M1, EC 2.4.1.17
   UDP-glucuronate + cerivastatin-M1 => H+ + UDP + cerivastatin-M1-glucuronide  (endoplasmic reticulum)
   Genes: LOC100534482 or ENSONIG00000004624 or ENSONIG00000010731 or ENSONIG00000010735 or ENSONIG00000015663 or ENSONIG00000020570 or LOC100707235 or LOC100699344 or ENSONIG00000021087 or LOC109196241 or ENSONIG00000027491 or ENSONIG00000027852 or LOC100708034 or ENSONIG00000029855 or ENSONIG00000030092 or LOC100708305 or ENSONIG00000033191 or LOC102077549 or LOC112841630 or ENSONIG00000034086 or LOC112841656 or LOC109204527 or ENSONIG00000037642 or ENSONIG00000037955 or ENSONIG00000038341 or ENSONIG00000038601 or ENSONIG00000040042 or LOC109204569 or LOC102077353 or ENSONIG00000040648 or ENSONIG00000042403 or LOC106098479
   Evidence: PMID 9172950, 11950779, 15801541

517. beta-glucuronidase of cerivastatin-M1-glucuronide to M1 form, EC 3.2.1.31
   H2O + cerivastatin-M1-glucuronide => glucuronate + cerivastatin-M1  (endoplasmic reticulum)
   Genes: gusb or LOC100708292
   Evidence: PMID 9172950, 11950779, 15801541

518. spontaneous conversion of glucuronide to cerivastatin-M22 in hepatocytes
   SAM + cerivastatin-M1-glucuronide => glucuronate + H+ + SAH + cerivastatin-M22  (endoplasmic reticulum)
   Evidence: PMID 9172950, 11950779, 15801541

519. CRVSM22itr
   cerivastatin-M22 [endoplasmic reticulum] <=> cerivastatin-M22 [cytosol]

520. de-lactonization of cerivastatin-M22 to cerivastatin-M1 in hepatocytes
   H+ + H2O + SAH + cerivastatin-M22 => SAM + cerivastatin-M1  (cytosol)
   Evidence: PMID 9172950, 11950779, 15801541

521. efflux of cerivastatin-M1 into bile
   ATP [cytosol] + H2O [cytosol] + cerivastatin-M1 [cytosol] => ADP [cytosol] + H+ [cytosol] + Pi [cytosol] + cerivastatin-M1 [extracellular]
   Genes: abcg2b

522. beta-glucuronidase of cerivastatin-M23-glucuronide to M23 form, EC 3.2.1.31
   H2O + cerivastatin-M23-glucuronide => glucuronate + cerivastatin-M23  (endoplasmic reticulum)
   Genes: gusb or LOC100708292
   Evidence: PMID 9172950, 11950779, 15801541

523. glucuronidation of cerivastatin-M23, EC 2.4.1.17
   UDP-glucuronate + cerivastatin-M23 => H+ + UDP + cerivastatin-M23-glucuronide  (endoplasmic reticulum)
   Genes: LOC100534482 or ENSONIG00000004624 or ENSONIG00000010731 or ENSONIG00000010735 or ENSONIG00000015663 or ENSONIG00000020570 or LOC100707235 or LOC100699344 or ENSONIG00000021087 or LOC109196241 or ENSONIG00000027491 or ENSONIG00000027852 or LOC100708034 or ENSONIG00000029855 or ENSONIG00000030092 or LOC100708305 or ENSONIG00000033191 or LOC102077549 or LOC112841630 or ENSONIG00000034086 or LOC112841656 or LOC109204527 or ENSONIG00000037642 or ENSONIG00000037955 or ENSONIG00000038341 or ENSONIG00000038601 or ENSONIG00000040042 or LOC109204569 or LOC102077353 or ENSONIG00000040648 or ENSONIG00000042403 or LOC106098479
   Evidence: PMID 9172950, 11950779, 15801541

524. spontaneous conversion of glucuronide to cerivastatin-M31 in hepatocytes
   SAM + cerivastatin-M23-glucuronide => glucuronate + H+ + SAH + cerivastatin-M31  (endoplasmic reticulum)
   Evidence: PMID 9172950, 11950779, 15801541

525. excretion of dehydro-gliclazide into bile
   ATP [cytosol] + H2O [cytosol] + dehydro-gliclazide [cytosol] => ADP [cytosol] + H+ [cytosol] + Pi [cytosol] + dehydro-gliclazide [extracellular]
   Evidence: PMID 1794262

526. excretion of dehydro-gliclazide into hepatic vein
   dehydro-gliclazide [cytosol] <=> dehydro-gliclazide [extracellular]
   Evidence: PMID 8825191

527. dehydrogenation of gliclazide to dehydro-gliclazide in hepatocytes
   NADP+ + Gliclazide => H+ + NADPH + dehydro-gliclazide  (cytosol)
   Evidence: PMID 8825191

528. excretion of gliclazide into bile
   ATP [cytosol] + H2O [cytosol] + Gliclazide [cytosol] => ADP [cytosol] + H+ [cytosol] + Pi [cytosol] + Gliclazide [extracellular]
   Evidence: PMID 1794262

529. uptake of gliclazide into enterocytes
   Gliclazide [extracellular] <=> Gliclazide [cytosol]
   Evidence: PMID 18844675, 1794262

530. GLZitr
   Gliclazide [cytosol] <=> Gliclazide [endoplasmic reticulum]